L-lysine biosynthesis via DAP pathway in Limosilactobacillus albertensis

Class: Amino-acid biosynthesis. Proteins placed by automatic annotation (unreviewed entries).

Sub-pathway: (S)-tetrahydrodipicolinate from L-aspartate
Step 1 of 4: aspartate kinase (EC 2.7.2.4). Genes: H5S40_03965 (A0A7W3Y7T3)
  L-aspartate + ATP = 4-phospho-L-aspartate + ADP [RHEA:23776]
Step 2 of 4: aspartate-semialdehyde dehydrogenase (EC 1.2.1.11). Genes: asd (H5S40_03930, A0A7W3TRA2)
  L-aspartate 4-semialdehyde + phosphate + NADP(+) = 4-phospho-L-aspartate + NADPH + H(+) [RHEA:24284]
Step 3 of 4: 4-hydroxy-tetrahydrodipicolinate synthase (EC 4.3.3.7). Genes: dapA (H5S40_03945, A0A7W3TRH9)
  L-aspartate 4-semialdehyde + pyruvate = (2S,4S)-4-hydroxy-2,3,4,5-tetrahydrodipicolinate + H2O + H(+) [RHEA:34171]
Step 4 of 4: 4-hydroxy-tetrahydrodipicolinate reductase (EC 1.17.1.8). Genes: dapB (H5S40_03940, A0A7W3TR05)
  (S)-2,3,4,5-tetrahydrodipicolinate + NADP(+) + H2O = (2S,4S)-4-hydroxy-2,3,4,5-tetrahydrodipicolinate + NADPH + H(+) [RHEA:35331]
  (S)-2,3,4,5-tetrahydrodipicolinate + NAD(+) + H2O = (2S,4S)-4-hydroxy-2,3,4,5-tetrahydrodipicolinate + NADH + H(+) [RHEA:35323]

Sub-pathway: LL-2,6-diaminopimelate from (S)-tetrahydrodipicolinate (acetylase route)
Step 1 of 3: tetrahydrodipicolinate N-acetyltransferase (EC 2.3.1.89). Genes: dapD (H5S40_03955, A0A7W3TR02)
  (S)-2,3,4,5-tetrahydrodipicolinate + acetyl-CoA + H2O = L-2-acetamido-6-oxoheptanedioate + CoA [RHEA:13085]
Step 3 of 3: N-acetyldiaminopimelate deacetylase (EC 3.5.1.47). Genes: H5S40_03950 (A0A7W3TR03)
  N-acetyl-(2S,6S)-2,6-diaminopimelate + H2O = (2S,6S)-2,6-diaminopimelate + acetate [RHEA:20405]

Sub-pathway: LL-2,6-diaminopimelate from (S)-tetrahydrodipicolinate (succinylase route)
Step 3 of 3: succinyl-diaminopimelate desuccinylase (EC 3.5.1.18). Genes: H5S40_09345 (A0A7W3TTE6)
  N-succinyl-(2S,6S)-2,6-diaminopimelate + H2O = (2S,6S)-2,6-diaminopimelate + succinate [RHEA:22608]

Sub-pathway: DL-2,6-diaminopimelate from LL-2,6-diaminopimelate
Step 1 of 1: diaminopimelate epimerase (EC 5.1.1.7). Genes: dapF (H5S40_03970, A0A7W3Y852)
  (2S,6S)-2,6-diaminopimelate = meso-2,6-diaminopimelate [RHEA:15393]

Sub-pathway: L-lysine from DL-2,6-diaminopimelate
Step 1 of 1: diaminopimelate decarboxylase (EC 4.1.1.20). Genes: lysA (H5S40_03960, A0A7W3TR40)
  meso-2,6-diaminopimelate + H(+) = L-lysine + CO2 [RHEA:15101]
